GDP-alpha-D-mannose biosynthesis in Encephalitozoon intestinalis ATCC 50506

Class: Nucleotide-sugar biosynthesis. Proteins placed by automatic annotation (unreviewed entries).

Sub-pathway: alpha-D-mannose 1-phosphate from D-fructose 6-phosphate
Step 2 of 2: phosphomannomutase (EC 5.4.2.8). Genes: Eint_051620 (E0S723), Eint_050230 (E0S744)
  alpha-D-mannose 1-phosphate = D-mannose 6-phosphate [RHEA:11140]

Sub-pathway: GDP-alpha-D-mannose from alpha-D-mannose 1-phosphate (GTP route)
Step 1 of 1: mannose-1-phosphate guanylyltransferase (EC 2.7.7.13). Genes: Eint_110560 (E0SAD1)
  alpha-D-mannose 1-phosphate + GTP + H(+) = GDP-alpha-D-mannose + diphosphate [RHEA:15229]
